D-tagatose 6-phosphate degradation in Lentilactobacillus kisonensis DSM 19906 = JCM 15041

Class: Carbohydrate metabolism. Proteins placed by automatic annotation (unreviewed entries).

Sub-pathway: D-glyceraldehyde 3-phosphate and glycerone phosphate from D-tagatose 6-phosphate
Step 1 of 2: tagatose-6-phosphate kinase (EC 2.7.1.144). Genes: deoK (FC98_GL002278, A0A0R1NFM1)
  D-tagatofuranose 6-phosphate + ATP = D-tagatofuranose 1,6-bisphosphate + ADP + H(+) [RHEA:12420]
Step 2 of 2: tagatose-bisphosphate aldolase (EC 4.1.2.40). Genes: lacD (FC98_GL002679, A0A0R1NRG0)
  D-tagatofuranose 1,6-bisphosphate = D-glyceraldehyde 3-phosphate + dihydroxyacetone phosphate [RHEA:22948]
